A KEGG organism pathway
Organism: Halarchaeum sp. CBA1220 (Prokaryotes > Archaea > Methanobacteriota > Halarchaeum)
Genes are placed on KEGG's reference pathway by orthology. The organism may not use every step.

Interactions and regulation (reference wiring, genes placed by orthology)
* Key: -> activation, -| inhibition, => induced expression, =| repressed expression, --- binding, -+- dissociation, ..> indirect effect, -/- lost interaction, ... state change.
* ptsP -> EFA46_011895 [ptsH] (phosphorylation)
* EFA46_011895 [ptsH] -> EFA46_011905 [fruA]/EFA46_011885 [fruAb]/EFA46_011900 [fruB] (phosphorylation)
* EFA46_011910 [fruK] is linked to beta-D-Fructose 1,6-bisphosphate (relation type not given)

Genes
* ptsP (EFA46_011890): phosphoenolpyruvate--protein phosphotransferase [K08483; EC 2.7.3.9]
* EFA46_011895: HPr family phosphocarrier protein [K02784]
* EFA46_011905: PTS fructose transporter subunit IIC [K02770; EC 2.7.1.202]
* EFA46_011885: PTS sugar transporter subunit IIC [K02769; EC 2.7.1.202]
* EFA46_011900: PTS sugar transporter subunit IIA [K02768; EC 2.7.1.202]
* EFA46_011910: hexose kinase [K00882; EC 2.7.1.56]

Name of this pathway: Phosphotransferase system (PTS) - Halarchaeum sp. CBA1220
KEGG pathway halr02060
Class: Environmental Information Processing > Membrane transport

The phosphoenolpyruvate (PEP)-dependent phosphotransferase system (PTS) is a major mechanism used by bacteria for uptake of carbohydrates, particularly hexoses, hexitols, and disaccharides, where the source of energy is from PEP. The PTS consists of two general components, enzyme I (EI) and histidine phosphocarrier protein (HPr), and of membrane-bound sugar specific permeases (enzymes II). Each enzyme II (EII) complex consists of one or two hydrophobic integral membrane domains (domains C and D) and two hydrophilic domains (domains A and B). EII complexes may exist as distinct proteins or as a single multidomain protein. The PTS catalyzes the uptake of carbohydrates and their conversion into their respective phosphoesters during transport. There are four successive phosphoryl transfers in the PTS. Initial autophosphorylation of EI, using PEP as a substrate, is followed by transfer of the phosphoryl group from EI to HPr. EIIA catalyzes the self-phosphoryl transfer from HPr after which the phosphoryl group is transferred to histidine or cysteine residues of EIIB. The sugar is transported through the membrane-bound EIIC and is phosphorylated by the appropriate sugar-specific EIIB.
